Organism: Planctomicrobium piriforme. Proteins placed by automatic annotation (unreviewed entries).

Member: gamma-glutamyltransferase (EC 2.3.2.2); glutathione gamma-glutamate hydrolase (EC 3.4.19.13). Genes: SAMN05421753_105103 (A0A1I3F6K6)
  an N-terminal (5-L-glutamyl)-[peptide] + an alpha-amino acid = 5-L-glutamyl amino acid + an N-terminal L-alpha-aminoacyl-[peptide] [RHEA:23904]
  an S-substituted glutathione + H2O = an S-substituted L-cysteinylglycine + L-glutamate [RHEA:59468]
  glutathione + H2O = L-cysteinylglycine + L-glutamate [RHEA:28807]

Pathway: glutathione metabolism (sulfur metabolism) in Planctomicrobium piriforme.
